Xylan Metabolism in Cellulomonas marina CGMCC 4 6945
Subsystem of EMBL GEMs Cellulomonas marina CGMCC 4 6945, a genome-scale metabolic model of Cellulomonas marina CGMCC 4 6945. It holds 6 reactions and 3 genes.
The model file names no subsystems; reactions are grouped by the subsystem or pathway that their identifiers have in BiGG, VMH, KEGG or MetaCyc, so a group may be only a fragment of its pathway.

1. Alpha-glucuronidase, de-branching xylan
   H2O + Xylan (4 backbone units, 1 glcur side chain) ⇌ D-Glucuronate + Xylotetraose  (cytosol)

2. Exo-xylosidase
   3 H2O + Xylotetraose ⇌ 4 D-Xylose  (cytosol)
   Genes: WP_090032968.1

3. Exo-xylosidase
   2 H2O + Xylotriose ⇌ 3 D-Xylose  (cytosol)
   Genes: WP_090032968.1

4. Exo-xylosidase
   H2O + Xylobiose ⇌ 2 D-Xylose  (cytosol)
   Genes: WP_090032968.1

5. Xylanase (endo-acting) (extracellular)
   H2O + Xylan (12 backbone units, 3 glcur side chain) → Xylan (4 backbone units, 1 glcur side chain) + Xylan (8 backbone units, 2 glcur side chain)  (extracellular space)
   Genes: WP_090032834.1 or WP_090034527.1

6. Xylanase (endo-acting) (extracellular)
   H2O + Xylan (8 backbone units, 2 glcur side chain) → 2 Xylan (4 backbone units, 1 glcur side chain)  (extracellular space)
   Genes: WP_090032834.1 or WP_090034527.1

Genes: WP_090032834.1, WP_090034527.1, WP_090032968.1